DNA replication - Devosia oryziradicis
KEGG pathway doy03030
Organism: Devosia oryziradicis (Prokaryotes > Bacteria > Alphaproteobacteria > Devosia)
The steps and any description are KEGG's general ones. This genome's genes are matched to them by orthology.
Class: Genetic Information Processing > Replication and repair

Genes
  dnaQ (JI749_02860): DNA polymerase III subunit epsilon [K02342; EC 2.7.7.7]
  JI749_03210: error-prone DNA polymerase [K02337; EC 2.7.7.7]
  dnaE (JI749_11095): DNA polymerase III subunit alpha [K02337; EC 2.7.7.7]
  JI749_17320: DNA polymerase III subunit gamma/tau [K02343; EC 2.7.7.7]
  JI749_11375: AAA family ATPase [K02341; EC 2.7.7.7]
  holA (JI749_02920): DNA polymerase III subunit delta [K02340; EC 2.7.7.7]
  JI749_14075: DNA polymerase III subunit chi [K02339; EC 2.7.7.7]
  JI749_02020: DNA polymerase III subunit beta [K02338; EC 2.7.7.7]
  JI749_14175: replicative DNA helicase [K02314; EC 5.6.2.3]
  JI749_07925: DNA primase [K02316; EC 2.7.7.101]
  ssb (JI749_12725): single-stranded DNA-binding protein [K03111]
  rnhA (JI749_15770): ribonuclease HI [K03469; EC 3.1.26.4]
  JI749_15890: ribonuclease HII [K03470; EC 3.1.26.4]
  polA (JI749_00870): DNA polymerase I [K02335; EC 2.7.7.7]
  ligA (JI749_08965): NAD-dependent DNA ligase LigA [K01972; EC 6.5.1.2]
